Pyruvate oxidation in Solimonas K1W22B-7

Genome GCF_003428335.1 (Gammaproteobacteria); 5 of 10 orthologous groups present.

- AcoB, Pyruvate/2-oxoglutarate/acetoin dehydrogenase complex, dehydrogenase (E1) component, beta subunit (COG0022; EC 1.2.4.1): D0B54_RS07775 (WP_205527303.1, 337 aa), D0B54_RS15775 (WP_205527145.1, 337 aa), D0B54_RS19175 (WP_117293202.1, 340 aa), D0B54_RS19445 (WP_117293293.1, 340 aa)
- AceF, Pyruvate/2-oxoglutarate dehydrogenase complex, dihydrolipoamide acyltransferase (E2) component (COG0508; EC 2.3.1.12): D0B54_RS07770 (WP_117290778.1, 411 aa), D0B54_RS13260 (WP_117291790.1, 401 aa), D0B54_RS15770 (WP_117292233.1, 421 aa), D0B54_RS19170 (WP_117293200.1, 76 aa), D0B54_RS19425 (WP_117293288.1, 247 aa), D0B54_RS23965 (WP_117294890.1, 550 aa)
- PorG, Pyruvate:ferredoxin oxidoreductase or related 2-oxoacid:ferredoxin oxidoreductase, gamma subunit (COG1014; EC 1.2.7.1): D0B54_RS07215 (WP_117290576.1, 689 aa), D0B54_RS19245 (WP_117293228.1, 1159 aa)
- AcoA, TPP-dependent pyruvate or acetoin dehydrogenase subunit alpha (COG1071; EC 1.2.4.1): D0B54_RS07780 (WP_240433569.1, 419 aa), D0B54_RS15780 (WP_117292234.1, 418 aa), D0B54_RS19180 (WP_117293204.1, 331 aa), D0B54_RS19450 (WP_117293295.1, 331 aa)
- AceE, Pyruvate dehydrogenase complex, dehydrogenase (E1) component (COG2609; EC 1.2.4.1): D0B54_RS23970 (WP_240433509.1, 885 aa)
Not found in this genome: PorA (COG0674), PorB (COG1013), PorD (COG1144), PflD (COG1882), PDC1 (COG3961)
